Organism: Roseimaritima ulvae. Proteins placed by automatic annotation (unreviewed entries).

Member: preQ1 synthase (EC 1.7.1.13). Genes: queF (UC8_23570, A0A5B9QMX6)
  7-aminomethyl-7-carbaguanine + 2 NADP(+) = 7-cyano-7-carbaguanine + 2 NADPH + 3 H(+) [RHEA:13409]
Member: tRNA-guanosine(34) preQ1 transglycosylase (EC 2.4.2.29). Genes: tgt (UC8_44110, A0A5B9QTJ5)
  7-aminomethyl-7-carbaguanine + guanosine(34) in tRNA = 7-aminomethyl-7-carbaguanosine(34) in tRNA + guanine [RHEA:24104]
Member: S-adenosylmethionine:tRNA ribosyltransferase-isomerase (EC 2.4.99.17). Genes: queA (UC8_21520, A0A5B9QSV3)
  7-aminomethyl-7-carbaguanosine(34) in tRNA + S-adenosyl-L-methionine = epoxyqueuosine(34) in tRNA + adenine + L-methionine + 2 H(+) [RHEA:32155]

Pathway: tRNA-queuosine biosynthesis (trna modification) in Roseimaritima ulvae.
